Cell wall organisation > hemicellulose > xylan
Lotus japonicus, MapMan bin assignment (MapMan store resource 543)

Identifier: 21.2.2
Parent bin: Cell wall organisation > hemicellulose
Child terms with annotated genes: Cell wall organisation > hemicellulose > xylan > biosynthesis (23); Cell wall organisation > hemicellulose > xylan > modification and degradation (15)

Cell wall organisation > hemicellulose > xylan > biosynthesis (23):
- lotjagi1g1v0169400
- lotjagi1g1v0317600
- lotjagi1g1v0332400
- lotjagi1g1v0413300
- lotjagi1g1v0417400
- lotjagi1g1v0693400
- lotjagi1g1v0773800
- lotjagi1g1v0774100
- lotjagi2g1v0281400
- lotjagi2g1v0312800
- lotjagi2g1v0394500
- lotjagi2g1v0404400
- lotjagi3g1v0168500
- lotjagi3g1v0485500
- lotjagi4g1v0101200
- lotjagi4g1v0114600
- lotjagi4g1v0422600
- lotjagi4g1v0459900
- lotjagi5g1v0019600
- lotjagi5g1v0028600
- lotjagi5g1v0220500
- lotjagi5g1v0247700
- lotjagi5g1v0259500

Cell wall organisation > hemicellulose > xylan > modification and degradation (15):
lotjagi1g1v0074100, lotjagi1g1v0076700, lotjagi1g1v0364800, lotjagi1g1v0443000, lotjagi1g1v0445800, lotjagi3g1v0043000, lotjagi3g1v0194400, lotjagi3g1v0198300, lotjagi3g1v0198500, lotjagi3g1v0336000, lotjagi4g1v0025400, lotjagi4g1v0333700, lotjagi5g1v0039300, lotjagi6g1v0076400, lotjagi6g1v0079700
